Organism: Cyphellophora attinorum. Proteins placed by automatic annotation (unreviewed entries).

Sub-pathway: XMP from IMP
Step 1 of 1: IMP dehydrogenase (EC 1.1.1.205). Genes: AB675_3642 (A0A0N1H4L6)
  IMP + NAD(+) + H2O = XMP + NADH + H(+) [RHEA:11708]

Pathway: XMP biosynthesis via de novo pathway (purine metabolism) in Cyphellophora attinorum.
